Lipoprotein biosynthesis (diacylglyceryl transfer) in Mycobacterium intracellulare ATCC 13950

Class: Protein modification. Proteins placed by automatic annotation (unreviewed entries).

Member: phosphatidylglycerol--prolipoprotein diacylglyceryl transferase (EC 2.5.1.145). Genes: lgt (OCU_30050, H8IQM5)
  L-cysteinyl-[prolipoprotein] + a 1,2-diacyl-sn-glycero-3-phospho-(1'-sn-glycerol) = an S-1,2-diacyl-sn-glyceryl-L-cysteinyl-[prolipoprotein] + sn-glycerol 1-phosphate + H(+) [RHEA:56712]
